Urate degradation in Thermomonospora cellulosilytica

Class: Purine metabolism. Proteins placed by automatic annotation (unreviewed entries).

Sub-pathway: (S)-allantoin from urate
Step 1 of 3: factor independent urate hydroxylase (EC 1.7.3.3). Genes: HNR21_005640 (A0A7W3N387)
  urate + O2 + H2O = 5-hydroxyisourate + H2O2 [RHEA:21368]
